A KEGG organism pathway
Organism: Candidatus Protochlamydia amoebophila (Prokaryotes > Bacteria > Chlamydiota > Protochlamydia)
The steps and any description are KEGG's general ones. This genome's genes are matched to them by orthology.

Reaction sequence 1 (genes listed for only part of it):
1. D-Glucose 1-phosphate => UDP-glucose. Reaction R00289. No gene is listed for this step.
2. UDP-glucose => Amylose. Reaction R00292. No gene is listed for this step.
3. From the substrate of step 1: D-Glucose 1-phosphate => ADP-glucose. ATP + D-Glucose 1-phosphate <=> Diphosphate + ADP-glucose (R00948, EC 2.7.7.27). Catalysed by glucose-1-phosphate adenylyltransferase: PC_RS00530.
4. ADP-glucose => Amylose. ADP-glucose + Amylose <=> ADP + Amylose (R02421, EC 2.4.1.21). Catalysed by starch synthase: PC_RS07650.
5. Amylose <=> Starch (R02110, EC 2.4.1.18). Catalysed by 1,4-alpha-glucan branching enzyme: PC_RS08435.

Reaction sequence 2 (genes listed for only part of it):
1. D-Glucose 1-phosphate => ADP-glucose. Reaction R00948 (PC_RS00530), as in step 3 of reaction sequence 1.
2. ADP-glucose => Amylose. Reaction R02421 (PC_RS07650), as in step 4 of reaction sequence 1.
3. Amylose => Starch. Reaction R02110 (PC_RS08435), as in step 5 of reaction sequence 1.
4. Starch => Maltodextrin. Starch + n H2O <=> (n+1) Maltodextrin (R11261, EC 3.2.1.68). Catalysed by isoamylase: PC_RS05340.
5. Maltodextrin <=> 1-alpha-D-[(1->4)-alpha-D-Glucosyl](n-1)-alpha-D-glucopyranoside (R01824, EC 5.4.99.15). Catalysed by (1->4)-alpha-D-glucan 1-alpha-D-glucosylmutase: PC_RS07455.
6. 1-alpha-D-[(1->4)-alpha-D-Glucosyl](n-1)-alpha-D-glucopyranoside => alpha,alpha-Trehalose. Reaction R11256. No gene is listed for this step.

Further reactions:
- Starch => D-Glucose 1-phosphate. Starch + Orthophosphate <=> Amylose + D-Glucose 1-phosphate (R02111, EC 2.4.1.1). Catalysed by glycogen phosphorylase: PC_RS00515; 4-alpha-glucanotransferase: PC_RS03580.
- D-Glucose => D-Glucose 6-phosphate. ATP + D-Glucose <=> ADP + D-Glucose 6-phosphate (R00299, EC 2.7.1.2). Catalysed by glucokinase: PC_RS04510.
- D-Glucose 6-phosphate <=> D-Fructose 6-phosphate (R00771, EC 5.3.1.9). Catalysed by glucose-6-phosphate isomerase: PC_RS03760.
- Maltose => D-Glucose + Amylose. Amylose + n D-Glucose <=> n Maltose (R05196, EC 2.4.1.25). Catalysed by 4-alpha-glucanotransferase: PC_RS03580.

The pathway described above: Starch and sucrose metabolism - Candidatus Protochlamydia amoebophila
KEGG pathway pcu00500
Class: Metabolism > Carbohydrate metabolism

Modules complete in this genome:
- Glycogen biosynthesis, glucose-1P => glycogen/starch (M00854)
